Organism: Prevotella amnii DNF00058. Proteins placed by automatic annotation (unreviewed entries).

Sub-pathway: glycerone phosphate from sn-glycerol 3-phosphate (anaerobic route)
Step 1 of 1: glycerol-3-phosphate dehydrogenase (EC 1.1.5.3). Genes: HMPREF9302_02895 (A0A096B0A8)
  a quinone + sn-glycerol 3-phosphate = dihydroxyacetone phosphate + a quinol [RHEA:18977]

Pathway: glycerol degradation via glycerol kinase pathway (polyol metabolism) in Prevotella amnii DNF00058.
